Organism: Physcomitrium patens
Source: MapMan bin assignment (MapMan store resource 542)

Genes assigned to this bin (3):
- pp3c14_19380v3.1
- pp3c18_13010v3.1
- pp3c19_21190v3.1

MapMan bin: RNA processing > organelle machinery > RNA homeostasis > plastidial mRNA stabilisation > mRNA chaperone (RLSB/BSF)
Identifier: 16.6.3.3.10
Parent bin: RNA processing > organelle machinery > RNA homeostasis > plastidial mRNA stabilisation
